One subsystem of EMBL GEMs Streptomyces griseofuscus NRRL B 5429, a genome-scale metabolic model of Streptomyces griseofuscus NRRL B 5429: 11 reactions and 16 genes.
The model file names no subsystems; reactions are grouped by the subsystem or pathway that their identifiers have in BiGG, VMH, KEGG or MetaCyc, so a group may be only a fragment of its pathway.

1. Beta-D-Glucose-6-phosphate NADP+ 1-oxoreductase, EC 1.1.1.49
   NADP+ + Beta D glucose 6 phosphate -> 6-phospho-D-glucono-1,5-lactone + H+ + NADPH  (cytosol)
   Genes: HEP81_RS02595

2. Glucose 6-phosphate dehydrogenase, EC 1.1.1.49
   D-Glucose 6-phosphate + NADP+ <-> 6-phospho-D-glucono-1,5-lactone + H+ + NADPH  (cytosol)
   Genes: HEP81_RS02595

3. 6-phosphogluconolactonase, EC 3.1.1.31
   6-phospho-D-glucono-1,5-lactone + H2O -> 6-Phospho-D-gluconate + H+  (cytosol)
   Genes: WP_037652407.1 or pgl or HEP81_RS33690 or HEP81_RS02580

4. 6-phosphogluconate dehydratase, EC 4.2.1.12
   6-Phospho-D-gluconate -> 2-Dehydro-3-deoxy-D-gluconate 6-phosphate + H2O  (cytosol)
   Genes: HEP81_RS34450

5. 2-dehydro-3-deoxy-phosphogluconate aldolase, EC 4.1.2.55
   2-Dehydro-3-deoxy-D-gluconate 6-phosphate -> Glyceraldehyde 3-phosphate + Pyruvate  (cytosol)
   Genes: eda

6. Transaldolase, EC 2.2.1.2
   Glyceraldehyde 3-phosphate + Sedoheptulose 7-phosphate <-> D-Erythrose 4-phosphate + D-Fructose 6-phosphate  (cytosol)
   Genes: tal

7. Transketolase, EC 2.2.1.1
   D-Erythrose 4-phosphate + D-Xylulose 5-phosphate <-> D-Fructose 6-phosphate + Glyceraldehyde 3-phosphate  (cytosol)
   Genes: HEP81_RS06795 or tkt or (HEP81_RS05610 and HEP81_RS05615)

8. Transketolase, EC 2.2.1.1
   Alpha-D-Ribose 5-phosphate + D-Xylulose 5-phosphate <-> Glyceraldehyde 3-phosphate + Sedoheptulose 7-phosphate  (cytosol)
   Genes: HEP81_RS06795 or tkt or (HEP81_RS05610 and HEP81_RS05615)

9. Phosphogluconate dehydrogenase, EC 1.1.1.44
   6-Phospho-D-gluconate + NADP+ -> CO2 + NADPH + D-Ribulose 5-phosphate  (cytosol)
   Genes: gnd or gnd or gndA

10. Ribulose 5-phosphate 3-epimerase, EC 5.1.3.1
   D-Ribulose 5-phosphate <-> D-Xylulose 5-phosphate  (cytosol)
   Genes: rpe

11. Ribose-5-phosphate isomerase, EC 5.3.1.6
   Alpha-D-Ribose 5-phosphate <-> D-Ribulose 5-phosphate  (cytosol)
   Genes: HEP81_RS25605

Genes: eda, HEP81_RS34450, HEP81_RS02595, gnd, gndA, WP_037652407.1, pgl, HEP81_RS33690, HEP81_RS02580, rpe, HEP81_RS25605, tal, HEP81_RS06795, tkt, HEP81_RS05610, HEP81_RS05615

Subsystem: Pentose phosphate pathway